PpGpp biosynthesis in Subdoligranulum variabile DSM 15176

Class: Purine metabolism. Proteins placed by automatic annotation (unreviewed entries).

Sub-pathway: ppGpp from GTP
Step 1 of 2: GTP diphosphokinase (EC 2.7.6.5). Genes: SUBVAR_05172 (D1PLD3)
  GTP + ATP = guanosine 3'-diphosphate 5'-triphosphate + AMP [RHEA:22088]
